Organism: Camellia sinensis
Source: TeaCyc enzyme list, placed on PMN pathways by enzyme name (computationally predicted pathway/genome database)

Reaction steps:
1. fumarate + H2O <=> (S)-malate (EC 4.2.1.2)
   enzyme: fumarase C, encoded by CSS0021522, CSS0042924, CSS0002671, CSS0003480, CSS0006143, CSS0028216, CSS0010820, CSS0046460, CSS0034310, CSS0034523, CSS0035332, CSS0016425, CSS0038182, CSS0018466
   follows step 9
2. (S)-malate + NAD+ <=> oxaloacetate + NADH + H+ (EC 1.1.1.37)
   enzyme: malate dehydrogenase, encoded by CSS0040947, CSS0020253, CSS0020613, CSS0042024, CSS0042910, CSS0022423, CSS0044330, CSS0023622, CSS0024273, CSS0024288, CSS0002008, CSS0004025, CSS0004536, CSS0026227, CSS0026760, CSS0026785, CSS0006700, CSS0007622, CSS0007940, CSS0028063, CSS0028096, CSS0028488, CSS0010044, CSS0029572, CSS0011240, CSS0033057, CSS0033201, CSS0046481, CSS0046521, CSS0014392, CSS0048221, CSS0048262, CSS0048544, CSS0015250, CSS0050119, CSS0050211, CSS0050326, CSS0038601, CSS0017189, CSS0040062, CSS0040190, CSS0040540
3. acetyl-CoA + H2O + oxaloacetate => citrate + coenzyme A + H+ (EC 2.3.3.3, 2.3.3.16, 2.3.3.1)
   enzyme: citrate synthase, encoded by CSS0020062, CSS0004924, CSS0027416, CSS0034735, CSS0014563
4. citrate <=> cis-aconitate + H2O (EC 4.2.1.3)
   enzyme: aconitase, encoded by CSS0019705, CSS0019948, CSS0021416, CSS0042708, CSS0021785, CSS0024976, CSS0025986, CSS0026640, CSS0007945, CSS0008167, CSS0008744, CSS0028396, CSS0028926, CSS0029268, CSS0029474, CSS0044706, CSS0045242, CSS0045677, CSS0049872, CSS0039465
5. cis-aconitate + H2O <=> D-threo-isocitrate (EC 4.2.1.3)
   enzyme: aconitase, encoded by CSS0019705, CSS0019948, CSS0021416, CSS0042708, CSS0021785, CSS0024976, CSS0025986, CSS0026640, CSS0007945, CSS0008167, CSS0008744, CSS0028396, CSS0028926, CSS0029268, CSS0029474, CSS0044706, CSS0045242, CSS0045677, CSS0049872, CSS0039465
6. NAD+ + D-threo-isocitrate => 2-oxoglutarate + NADH + CO2 (EC 1.1.1.286, 1.1.1.41)
   enzyme: isocitrate dehydrogenase, encoded by CSS0023487, CSS0000398, CSS0023740, CSS0024973, CSS0030795, CSS0032045, CSS0044726, CSS0046376, CSS0046864, CSS0035237, CSS0036408, CSS0050197, CSS0019357
7. 2-oxoglutarate + coenzyme A + NAD+ => succinyl-CoA + CO2 + NADH (EC 1.2.1.105)
   no enzyme is linked to this step in the database
8. succinyl-CoA + ADP + phosphate <=> succinate + coenzyme A + ATP (EC 6.2.1.5)
   enzyme: succinyl-CoA synthetase, encoded by CSS0019977, CSS0026731, CSS0014309, CSS0040446
9. an electron-transfer quinone + succinate [in] <=> an electron-transfer quinol + fumarate [in] (EC 1.3.5.1; location: inner membrane (sensu Gram-negative Bacteria))
   enzyme: succinate dehydrogenase, encoded by CSS0041602, CSS0021517, CSS0023630, CSS0001011, CSS0001980, CSS0002518, CSS0002613, CSS0003400, CSS0003579, CSS0025328, CSS0025487, CSS0006177, CSS0026761, CSS0011689, CSS0012823, CSS0046757, CSS0046931, CSS0015821, CSS0016509, CSS0038581, CSS0018141, CSS0039327

Genes (120): CSS0021522, CSS0042924, CSS0002671, CSS0003480, CSS0006143, CSS0028216, CSS0010820, CSS0046460, CSS0034310, CSS0034523, CSS0035332, CSS0016425, CSS0038182, CSS0018466, CSS0040947, CSS0020253, CSS0020613, CSS0042024, CSS0042910, CSS0022423, CSS0044330, CSS0023622, CSS0024273, CSS0024288, CSS0002008, CSS0004025, CSS0004536, CSS0026227, CSS0026760, CSS0026785, CSS0006700, CSS0007622, CSS0007940, CSS0028063, CSS0028096, CSS0028488, CSS0010044, CSS0029572, CSS0011240, CSS0033057, CSS0033201, CSS0046481, CSS0046521, CSS0014392, CSS0048221, CSS0048262, CSS0048544, CSS0015250, CSS0050119, CSS0050211, CSS0050326, CSS0038601, CSS0017189, CSS0040062, CSS0040190, CSS0040540, CSS0020062, CSS0004924, CSS0027416, CSS0034735, CSS0014563, CSS0019705, CSS0019948, CSS0021416, CSS0042708, CSS0021785, CSS0024976, CSS0025986, CSS0026640, CSS0007945, CSS0008167, CSS0008744, CSS0028396, CSS0028926, CSS0029268, CSS0029474, CSS0044706, CSS0045242, CSS0045677, CSS0049872, CSS0039465, CSS0023487, CSS0000398, CSS0023740, CSS0024973, CSS0030795, CSS0032045, CSS0044726, CSS0046376, CSS0046864, CSS0035237, CSS0036408, CSS0050197, CSS0019357, CSS0019977, CSS0026731, CSS0014309, CSS0040446, CSS0041602, CSS0021517, CSS0023630, CSS0001011, CSS0001980, CSS0002518, CSS0002613, CSS0003400, CSS0003579, CSS0025328, CSS0025487, CSS0006177, CSS0026761, CSS0011689, CSS0012823, CSS0046757, CSS0046931, CSS0015821, CSS0016509, CSS0038581, CSS0018141, CSS0039327

Pathway name: TCA cycle II (plants and fungi)

Identifier: PWY-5690
Synonyms: TCA cycle -- aerobic respiration; tricarboxylic acid cycle; citric acid cycle; Szent-Gyorgyi-Krebs cycle; Krebs cycle
Pathway class: TCA cycle
Part of: superpathway of cytosolic glycolysis (plants), pyruvate dehydrogenase and TCA cycle
Evidence in the reference record: computational

Summary (from the reference record of this pathway):
One of the main differences between the eukaryotic TCA cycle (described in this pathway) and the prokaryotic TCA cycle I (prokaryotic) is that the later contains an alternative route between (S)-malate and oxaloacetate, catalyzed by the enzyme malate:quinone oxidoreductase (EC 1.1.99.16). That enzyme is found in some bacteria, but is absence from most eukaryotes, in which the reaction is catalyzed only by the mitochondrial malate dehydrogenase (EC 1.1.1.37). Another difference concerns the enzyme isocitrate dehydrogenase. Prokaryotes possess only an isocitrate dehydrogenase (NADP-dependent) form, which supports both respiration via the TCA cycle and glutamate biosynthesis for anabolic reactions. Eukaryotes, on the other hand, have two types of the enzyme - NADP-dependent forms (EC 1.1.1.42) and NAD-dependent forms (EC 1.1.1.41). It has been shown that the NADP-dependent enzymes are involved primarily in glutamate biosynthesis, while the NAD-dependent enzymes are involved in respiration [PMID 2198251].
